A KEGG organism pathway
Organism: Robbsia andropogonis (Prokaryotes > Bacteria > Betaproteobacteria > Robbsia)
Genes are placed on KEGG's reference pathway by orthology. The organism may not use every step.
Only part of this genome's gene assignments is listed here.

Reactions:
3-Hydroxyanthranilate => Cinnavalininate. 2 3-Hydroxyanthranilate + 4 Oxygen <=> Cinnavalininate + 2 Superoxide + 2 Hydrogen peroxide + 2 H+ (R02670, EC 1.11.1.21, 1.11.1.6). Catalysed by catalase: katE (ACQUFY_00645); catalase-peroxidase: katG (ACQUFY_24560).
2-Oxoadipate => Glutaryl-CoA. 2-Oxoadipate + CoA + NAD+ <=> Glutaryl-CoA + CO2 + NADH + H+ (R01933, EC 1.2.1.-). Catalysed by 2-oxoglutarate dehydrogenase E2 component (dihydrolipoamide succinyltransferase): odhB (ACQUFY_07220).
Acetoacetyl-CoA => Acetyl-CoA. 2 Acetyl-CoA <=> CoA + Acetoacetyl-CoA (R00238, EC 2.3.1.9). Catalysed by acetyl-CoA C-acetyltransferase: ACQUFY_09955.

Name of this pathway: Tryptophan metabolism - Robbsia andropogonis
KEGG pathway rand00380
Class: Metabolism > Amino acid metabolism
